Organism: Nonomuraea wenchangensis. Proteins placed by automatic annotation (unreviewed entries).

Sub-pathway: (S)-dihydroorotate from bicarbonate
Step 1 of 3: carbamoyl-phosphate synthase (glutamine-hydrolyzing) (EC 6.3.5.5); glutaminase (EC 3.5.1.2). Genes: carA (SAMN05421811_101455, A0A1H9ZM67)
  hydrogencarbonate + L-glutamine + 2 ATP + H2O = carbamoyl phosphate + L-glutamate + 2 ADP + phosphate + 2 H(+) [RHEA:18633]
  L-glutamine + H2O = L-glutamate + NH4(+) [RHEA:15889]
Step 1 of 3: carbamoyl-phosphate synthase (glutamine-hydrolyzing) (EC 6.3.5.5); carbamoyl-phosphate synthase (ammonia) (EC 6.3.4.16). Genes: carB (SAMN05421811_101454, A0A1H9ZKI7)
  hydrogencarbonate + L-glutamine + 2 ATP + H2O = carbamoyl phosphate + L-glutamate + 2 ADP + phosphate + 2 H(+) [RHEA:18633]
  hydrogencarbonate + NH4(+) + 2 ATP = carbamoyl phosphate + 2 ADP + phosphate + 2 H(+) [RHEA:18029]
Step 2 of 3: aspartate carbamoyltransferase (EC 2.1.3.2). Genes: pyrB (SAMN05421811_101457, A0A1H9ZLA2)
  carbamoyl phosphate + L-aspartate = N-carbamoyl-L-aspartate + phosphate + H(+) [RHEA:20013]
Step 3 of 3: dihydroorotase (EC 3.5.2.3). Genes: pyrC (SAMN05421811_101456, A0A1H9ZL13)
  (S)-dihydroorotate + H2O = N-carbamoyl-L-aspartate + H(+) [RHEA:24296]

Sub-pathway: orotate from (S)-dihydroorotate (quinone route)
Step 1 of 1: dihydroorotate dehydrogenase (quinone) (EC 1.3.5.2). Genes: pyrD (SAMN05421811_104658, A0A1I0I5N5)
  (S)-dihydroorotate + a quinone = orotate + a quinol [RHEA:30187]

Sub-pathway: UMP from orotate
Step 1 of 2: orotate phosphoribosyltransferase (EC 2.4.2.10). Genes: pyrE (SAMN05421811_11119, A0A1I0L1N6)
  orotidine 5'-phosphate + diphosphate = orotate + 5-phospho-alpha-D-ribose 1-diphosphate [RHEA:10380]
Step 2 of 2: orotidine-5'-phosphate decarboxylase (EC 4.1.1.23). Genes: pyrF (SAMN05421811_101451, A0A1H9ZKB1), SAMN05421811_105511 (A0A1I0J7W3)
  orotidine 5'-phosphate + H(+) = UMP + CO2 [RHEA:11596]

Not placed at a step:
Member. Genes: pyrD (SAMN05421811_101452, A0A1H9ZMZ4)
  (S)-dihydroorotate + A = orotate + AH2 [RHEA:18073]

Pathway: UMP biosynthesis via de novo pathway (pyrimidine metabolism) in Nonomuraea wenchangensis.
